# Cellular respiration > oxidative phosphorylation > ATP synthase complex

Organism: Solanum tuberosum
Source: MapMan bin assignment (PLAZA 5.0)

Cellular respiration > oxidative phosphorylation > ATP synthase complex > membrane MF0 subcomplex (11):
- LOC102583757 (uncharacterized LOC102583757)
- LOC102598959 (uncharacterized LOC102598959)
- LOC102602016 (ATP synthase subunit d, mitochondrial)
- LOC102603904 (ATP synthase subunit d, mitochondrial-like)
- LOC102606336 (uncharacterized LOC102606336)
- orfB
- PGSC0003DMG400002202
- PGSC0003DMG400011781
- PGSC0003DMG400026520
- PGSC0003DMG400030942
- PGSC0003DMG402006052

Cellular respiration > oxidative phosphorylation > ATP synthase complex > peripheral MF1 subcomplex (12):
- LOC102592995 (ATP synthase subunit O, mitochondrial)
- PGSC0003DMG400026508
- LOC102590160 (ATP synthase subunit epsilon, mitochondrial)
- LOC102578499 (ATP synthase subunit epsilon, mitochondrial-like)
- LOC102599894 (ATP synthase subunit beta, mitochondrial-like)
- LOC102585919 (ATP synthase subunit delta', mitochondrial)
- PGSC0003DMG400005256
- LOC102603549 (ATP synthase subunit beta, mitochondrial)
- PGSC0003DMG402011647
- LOC102577433 (ATP synthase subunit gamma, mitochondrial)
- LOC102587320 (ATP synthase subunit delta', mitochondrial-like)
- LOC102584460 (ATP synthase subunit beta, mitochondrial)

Cellular respiration > oxidative phosphorylation > ATP synthase complex > assembly (2):
- LOC102583204 (uncharacterized LOC102583204)
- LOC102589588 (ATP synthase mitochondrial F1 complex assembly factor 2)

Identifier: 2.4.6
Parent bin: Cellular respiration > oxidative phosphorylation
Child terms with annotated genes: Cellular respiration > oxidative phosphorylation > ATP synthase complex > membrane MF0 subcomplex (11); Cellular respiration > oxidative phosphorylation > ATP synthase complex > peripheral MF1 subcomplex (12); Cellular respiration > oxidative phosphorylation > ATP synthase complex > assembly (2)
